5-phospho-alpha-D-ribose 1-diphosphate biosynthesis in Saccharopolyspora rhizosphaerae

Class: Metabolic intermediate biosynthesis. Proteins placed by automatic annotation (unreviewed entries).

Sub-pathway: 5-phospho-alpha-D-ribose 1-diphosphate from D-ribose 5-phosphate (route I)
Step 1 of 1: ribose-phosphate diphosphokinase (EC 2.7.6.1). Genes: prs (EIL87_15640, A0A3R8P3A6)
  D-ribose 5-phosphate + ATP = 5-phospho-alpha-D-ribose 1-diphosphate + AMP + H(+) [RHEA:15609]
